Nitrotoluene degradation - Klebsiella sp. CTHL.F3a
KEGG pathway klc00633
Organism: Klebsiella sp. CTHL.F3a (Prokaryotes > Bacteria > Enterobacteria > Klebsiella)
Genes are placed on KEGG's reference pathway by orthology. The organism may not use every step.
Class: Metabolism > Xenobiotics biodegradation and metabolism

Reactions
- Trinitrotoluene => 4-Hydroxylamino-2,6-dinitrotoluene. Trinitrotoluene + 2 NADPH + 2 H+ <=> 4-Hydroxylamino-2,6-dinitrotoluene + 2 NADP+ + H2O (R08014, EC 1.-.-.-). Catalysed by nitroreductase: nfsA (K7H21_18465); nitroreductase / dihydropteridine reductase: nfsB (K7H21_20595); N-ethylmaleimide reductase: K7H21_12425.
- Trinitrotoluene => 4-Hydroxylamino-2,6-dinitrotoluene. Trinitrotoluene + 2 NADH + 2 H+ <=> 4-Hydroxylamino-2,6-dinitrotoluene + 2 NAD+ + H2O (R08017, EC 1.-.-.-). Catalysed by nitroreductase: nfsA; nitroreductase / dihydropteridine reductase: nfsB; N-ethylmaleimide reductase: K7H21_12425.
- Trinitrotoluene => 2-Hydroxylamino-4,6-dinitrotoluene. Trinitrotoluene + 2 NADH + 2 H+ <=> 2-Hydroxylamino-4,6-dinitrotoluene + 2 NAD+ + H2O (R08042, EC 1.-.-.-). Catalysed by nitroreductase: nfsA; nitroreductase / dihydropteridine reductase: nfsB; N-ethylmaleimide reductase: K7H21_12425.
